MapMan bin: Carbohydrate metabolism > plastidial glycolysis > enolase
Species: Lotus japonicus
Database: MapMan bin assignment (PLAZA 5.0)
Identifier: 3.12.7
Parent bin: Carbohydrate metabolism > plastidial glycolysis

Genes assigned to this bin (1):
- Lj1g0027517
